Protein translocation > chloroplast > thylakoid membrane Tat translocation system > component cpTatC
Brachypodium distachyon, MapMan bin assignment (PLAZA 5.0)

Identifier: 23.1.6.1
Parent bin: Protein translocation > chloroplast > thylakoid membrane Tat translocation system

Genes assigned to this bin (1):
- LOC100827882 (sec-independent protein translocase protein TATC, chloroplastic)
